Organism: Flavobacterium nitrogenifigens. Proteins placed by automatic annotation (unreviewed entries).

Sub-pathway: L-homocysteine from S-adenosyl-L-homocysteine
Step 1 of 1: adenosylhomocysteinase (EC 3.13.2.1). Genes: ahcY (SAMN06265220_10271, A0A521C6U4), ahcY (HNP37_000318, A0A7W7ITI3)
  S-adenosyl-L-homocysteine + H2O = L-homocysteine + adenosine [RHEA:21708]

Pathway: L-homocysteine biosynthesis (amino-acid biosynthesis) in Flavobacterium nitrogenifigens.
